L-methionine biosynthesis via salvage pathway in Talaromyces rugulosus

Class: Amino-acid biosynthesis. Proteins placed by automatic annotation (unreviewed entries).

Sub-pathway: S-methyl-5-thio-alpha-D-ribose 1-phosphate from S-methyl-5'-thioadenosine (phosphorylase route)
Step 1 of 1: S-methyl-5'-thioadenosine phosphorylase (EC 2.4.2.28). Genes: TRUGW13939_06546 (A0A7H8QZA3)
  S-methyl-5'-thioadenosine + phosphate = 5-(methylsulfanyl)-alpha-D-ribose 1-phosphate + adenine [RHEA:11852]

Sub-pathway: L-methionine from S-methyl-5-thio-alpha-D-ribose 1-phosphate
Step 1 of 6: S-methyl-5-thioribose-1-phosphate isomerase (EC 5.3.1.23). Genes: MRI1 (TRUGW13939_09773, A0A7H8R8A5)
  5-(methylsulfanyl)-alpha-D-ribose 1-phosphate = 5-(methylsulfanyl)-D-ribulose 1-phosphate [RHEA:19989]
Step 2 of 6: methylthioribulose 1-phosphate dehydratase (EC 4.2.1.109). Genes: MDE1 (TRUGW13939_02681, A0A7H8QNP5)
  5-(methylsulfanyl)-D-ribulose 1-phosphate = 5-methylsulfanyl-2,3-dioxopentyl phosphate + H2O [RHEA:15549]
Step 5 of 6: acireductone dioxygenase (Fe(2+)-requiring) (EC 1.13.11.54); acireductone dioxygenase (Ni(2+)-requiring) (EC 1.13.11.53). Genes: ADI1 (TRUGW13939_07202, A0A7H8R105)
  1,2-dihydroxy-5-(methylsulfanyl)pent-1-en-3-one + O2 = 4-methylsulfanyl-2-oxobutanoate + formate + 2 H(+) [RHEA:24504]
  1,2-dihydroxy-5-(methylsulfanyl)pent-1-en-3-one + O2 = 3-(methylsulfanyl)propanoate + CO + formate + 2 H(+) [RHEA:14161]
